One subsystem of EMBL GEMs Clostridium cavendishii DSM 21758, a genome-scale metabolic model of Clostridium cavendishii DSM 21758: 6 reactions and 5 genes.
The model file names no subsystems; reactions are grouped by the subsystem or pathway that their identifiers have in BiGG, VMH, KEGG or MetaCyc, so a group may be only a fragment of its pathway.

- N2-Acetyl-L-ornithine + H2O → Acetate + L Ornithine in the cytosol. Acetylornithine deacetylase (EC 3.5.1.14, 3.5.1.16), encoded by WP_072985339.1.
- Carbamoyl phosphate + L Ornithine ⇌ L-Citrulline + H+ + Phosphate in the cytosol. Ornithine carbamoyltransferase (EC 2.1.3.3), encoded by WP_072985490.1.
- D-Alanyl-D-alanine + H2O → 2 D-Alanine in the extracellular space. D alanyl aminopeptidase (EC 3.4.13.22), encoded by WP_072986320.1.
- H+ + H2O + 1-(5-Phosphoribosyl)-AMP → 1-(5-Phosphoribosyl)-5-[(5-phosphoribosylamino)methylideneamino]imidazole-4-carboxamide in the cytosol. Phosphoribosyl AMP cyclohydrolase (EC 3.5.4.19), encoded by WP_084108367.1.
- Reduced thioredoxin + L methionine R oxide → H2O + L-Methionine + Oxidized thioredoxin in the cytosol. L methionine R oxide reductase  trdrd, encoded by WP_072988027.1.
- Hydrogen peroxide + L-Methionine → H2O + L methionine R oxide in the cytosol. L methionine R oxide  H2O2, encoded by WP_072988027.1.

Subsystem: Amino acids and related molecules